Ectoine biosynthesis in Pseudomonas jilinensis

Class: Amine and polyamine biosynthesis. Proteins placed by automatic annotation (unreviewed entries).

Sub-pathway: L-ectoine from L-aspartate 4-semialdehyde
Step 1 of 3: diaminobutyrate--2-oxoglutarate transaminase (EC 2.6.1.76). Genes: ectB (C2846_01950, A0A396S3I3)
  L-2,4-diaminobutanoate + 2-oxoglutarate = L-aspartate 4-semialdehyde + L-glutamate [RHEA:11160]
Step 2 of 3: diaminobutyrate acetyltransferase (EC 2.3.1.178). Genes: ectA (C2846_01955, A0A396S299)
  L-2,4-diaminobutanoate + acetyl-CoA = (2S)-4-acetamido-2-aminobutanoate + CoA + H(+) [RHEA:16901]
Step 3 of 3: ectoine synthase (EC 4.2.1.108). Genes: ectC (C2846_01945, A0A396SHJ6)
  (2S)-4-acetamido-2-aminobutanoate = L-ectoine + H2O [RHEA:17281]
